# Protein modification > glycosylation > N-linked glycosylation > complex N-glycan maturation > class-II glucosidase II heterodimer

Organism: Tarenaya hassleriana
Source: MapMan bin assignment (PLAZA 5.0)

Protein modification > glycosylation > N-linked glycosylation > complex N-glycan maturation > class-II glucosidase II heterodimer > subunit alpha (2):
THA.LOC104800181, THA.LOC104818415

Protein modification > glycosylation > N-linked glycosylation > complex N-glycan maturation > class-II glucosidase II heterodimer > subunit beta (2):
- THA.LOC104813476
- THA.LOC104811714

Identifier: 18.1.1.6.2
Parent bin: Protein modification > glycosylation > N-linked glycosylation > complex N-glycan maturation
Child terms with annotated genes: Protein modification > glycosylation > N-linked glycosylation > complex N-glycan maturation > class-II glucosidase II heterodimer > subunit alpha (2); Protein modification > glycosylation > N-linked glycosylation > complex N-glycan maturation > class-II glucosidase II heterodimer > subunit beta (2)
